Phytohormone action > signalling peptides > NCRP (non-cysteine-rich-peptide) category > phytosulfokine activity > pythosulfokine precursor polypeptide (PSK)
Aegilops tauschii, MapMan bin assignment (PLAZA 5.0)

Identifier: 11.10.1.2.1
Parent bin: Phytohormone action > signalling peptides > NCRP (non-cysteine-rich-peptide) category > phytosulfokine activity

Genes assigned to this bin (4):
AET2Gv20579600 AET5Gv20350900 AET7Gv20954000 AET4Gv20594700
